Degradation of flavonoids - Hoylesella buccalis
KEGG pathway pbuc00946
Organism: Hoylesella buccalis (Prokaryotes > Bacteria > Bacteroidota > Hoylesella)
The steps and any description are KEGG's general ones. This genome's genes are matched to them by orthology.
Class: Metabolism > Biosynthesis of other secondary metabolites

Reactions:
- Daidzin => Daidzein. Daidzin + H2O <=> Daidzein + beta-D-Glucose (R13051, EC 3.2.1.21). Catalysed by beta-glucosidase: LK429_01600, LK429_03490, bglX (LK429_06855).
- Genistin => Genistein. Genistin + H2O <=> Genistein + beta-D-Glucose (R13052, EC 3.2.1.21). Catalysed by beta-glucosidase: LK429_01600, LK429_03490, bglX.
- Isoquercitrin => Quercetin. Isoquercitrin + H2O <=> Quercetin + beta-D-Glucose (R13065, EC 3.2.1.21). Catalysed by beta-glucosidase: LK429_01600, LK429_03490, bglX.
- Naringenin 7-O-beta-D-glucoside => Naringenin. Naringenin 7-O-beta-D-glucoside + H2O <=> Naringenin + beta-D-Glucose (R13081, EC 3.2.1.21). Catalysed by beta-glucosidase: LK429_01600, LK429_03490, bglX.
